A KEGG organism pathway
Organism: Nocardioides okcheonensis (Prokaryotes > Bacteria > Actinomycetota > Nocardioides)
Derived from the reference map by orthology, which does not show that the pathway is active here.

Reaction sequence 1:
(1) Tetrahydrofolate <=> 5,10-Methylenetetrahydrofolate. 5,10-Methylenetetrahydrofolate + Glycine + H2O <=> Tetrahydrofolate + L-Serine (R00945, EC 2.1.2.1). Catalysed by glycine hydroxymethyltransferase: LN652_00890.
(2) 5,10-Methylenetetrahydrofolate <=> 5,10-Methenyltetrahydrofolate. 5,10-Methylenetetrahydrofolate + NADP+ <=> 5,10-Methenyltetrahydrofolate + NADPH (R01220, EC 1.5.1.5). Catalysed by methylenetetrahydrofolate dehydrogenase (NADP+) / methenyltetrahydrofolate cyclohydrolase: LN652_18130.
(3) 5,10-Methenyltetrahydrofolate <=> 10-Formyltetrahydrofolate. 5,10-Methenyltetrahydrofolate + H2O <=> 10-Formyltetrahydrofolate + H+ (R01655, EC 3.5.4.9). Catalysed by methylenetetrahydrofolate dehydrogenase (NADP+) / methenyltetrahydrofolate cyclohydrolase: LN652_18130.
(4) 10-Formyltetrahydrofolate <=> Tetrahydrofolate. Tetrahydrofolate + Formate + ATP <=> ADP + Orthophosphate + 10-Formyltetrahydrofolate (R00943, EC 6.3.4.3). Catalysed by formate--tetrahydrofolate ligase: LN652_16540.

Reaction sequence 2:
(1) Choline => Betaine aldehyde. Choline + Acceptor <=> Betaine aldehyde + Reduced acceptor (R01025, EC 1.1.99.1). Catalysed by choline dehydrogenase: betA (LN652_16560).
(2) Betaine aldehyde => Betaine. Betaine aldehyde + NAD+ + H2O <=> Betaine + NADH + 2 H+ (R02565, EC 1.2.1.8). Catalysed by betaine-aldehyde dehydrogenase: LN652_16555, LN652_17275. Alternatively: Betaine aldehyde + NADP+ + H2O <=> Betaine + NADPH + 2 H+ (R02566, EC 1.2.1.8). Catalysed by betaine-aldehyde dehydrogenase: LN652_16555, LN652_17275.

Reaction sequence 3 (genes listed for only part of it):
(1) L-Methionine => S-Adenosyl-L-methionine. Orthophosphate + Diphosphate + S-Adenosyl-L-methionine <=> ATP + L-Methionine + H2O (R00177, EC 2.5.1.6). Catalysed by S-adenosylmethionine synthetase: metK (LN652_01735).
(2) S-Adenosyl-L-methionine => S-Adenosyl-L-homocysteine. Reaction R04858. No gene is listed for this step.
(3) S-Adenosyl-L-homocysteine => L-Homocysteine. S-Adenosyl-L-homocysteine + H2O <=> Adenosine + L-Homocysteine (R00192, EC 3.13.2.1). Catalysed by adenosylhomocysteinase: ahcY (LN652_18910).
(4) L-Serine + L-Homocysteine => L-Cystathionine. L-Serine + L-Homocysteine <=> L-Cystathionine + H2O (R01290, EC 4.2.1.22). Catalysed by cystathionine beta-synthase: LN652_08720.

Further reactions:
5-Methyltetrahydrofolate <=> Tetrahydrofolate. 5-Methyltetrahydrofolate + L-Homocysteine <=> Tetrahydrofolate + L-Methionine (R00946, EC 2.1.1.13). Catalysed by 5-methyltetrahydrofolate--homocysteine methyltransferase: metH (LN652_01870), LN652_16515.
Tetrahydrofolate <=> 5,10-Methylenetetrahydrofolate. [Protein]-S8-aminomethyldihydrolipoyllysine + Tetrahydrofolate <=> Dihydrolipoylprotein + 5,10-Methylenetetrahydrofolate + Ammonia (R04125, EC 2.1.2.10). Catalysed by glycine cleavage system T protein (aminomethyltransferase): gcvT (LN652_00520).
5,10-Methylenetetrahydrofolate <=> Dihydrofolate. dUMP + 5,10-Methylenetetrahydrofolate <=> Dihydrofolate + dTMP (R02101, EC 2.1.1.45). Catalysed by thymidylate synthase: LN652_00540.
Dihydrofolate <=> Tetrahydrofolate. Tetrahydrofolate + NAD+ <=> Dihydrofolate + NADH + H+ (R00936, EC 1.5.1.3). Catalysed by dihydrofolate reductase: LN652_00545.
Dihydrofolate <=> Tetrahydrofolate. Tetrahydrofolate + NADP+ <=> Dihydrofolate + NADPH + H+ (R00939, EC 1.5.1.3). Catalysed by dihydrofolate reductase: LN652_00545.
5,10-Methylenetetrahydrofolate => 5-Methyltetrahydrofolate. 5-Methyltetrahydrofolate + NAD+ <=> 5,10-Methylenetetrahydrofolate + NADH + H+ (R07168, EC 1.5.1.54). Catalysed by methylenetetrahydrofolate reductase (NADH): metF (LN652_04975), LN652_16495.
5,10-Methenyltetrahydrofolate => Folinic acid. Folinic acid <=> 5,10-Methenyltetrahydrofolate + H2O (R02300, EC 2.1.2.10). Catalysed by glycine cleavage system T protein (aminomethyltransferase): gcvT.
Folinic acid => 5,10-Methenyltetrahydrofolate. ATP + Folinic acid + H+ <=> ADP + Orthophosphate + 5,10-Methenyltetrahydrofolate (R02301, EC 6.3.3.2). Catalysed by 5-formyltetrahydrofolate cyclo-ligase: LN652_10015.
5,10-Methenyltetrahydrofolate => Tetrahydrofolate. 5'-Phosphoribosylglycinamide + 5,10-Methenyltetrahydrofolate + H2O <=> 5'-Phosphoribosyl-N-formylglycinamide + Tetrahydrofolate (R04326, EC 2.1.2.2). Catalysed by phosphoribosylglycinamide formyltransferase 1: purN (LN652_18120).
10-Formyltetrahydrofolate => Tetrahydrofolate. 10-Formyltetrahydrofolate + H2O <=> Formate + Tetrahydrofolate (R00944, EC 3.5.1.10). Catalysed by formyltetrahydrofolate deformylase: purU (LN652_16545).
10-Formyltetrahydrofolate <=> Tetrahydrofolate. 10-Formyltetrahydrofolate + 5'-Phosphoribosylglycinamide <=> Tetrahydrofolate + 5'-Phosphoribosyl-N-formylglycinamide (R04325, EC 2.1.2.2). Catalysed by phosphoribosylglycinamide formyltransferase 1: purN.
10-Formyltetrahydrofolate <=> Tetrahydrofolate. 10-Formyltetrahydrofolate + 1-(5'-Phosphoribosyl)-5-amino-4-imidazolecarboxamide <=> Tetrahydrofolate + 1-(5'-Phosphoribosyl)-5-formamido-4-imidazolecarboxamide (R04560, EC 2.1.2.3). Catalysed by phosphoribosylaminoimidazolecarboxamide formyltransferase / IMP cyclohydrolase: purH (LN652_18125).
L-Homocysteine => L-Methionine. S-Methyl-L-methionine + L-Homocysteine <=> 2 L-Methionine (R11063, EC 2.1.1.10). Catalysed by homocysteine S-methyltransferase: mmuM (LN652_02225).
Folate => Tetrahydrofolate. Tetrahydrofolate + 2 NAD+ <=> Folate + 2 NADH + 2 H+ (R00937, EC 1.5.1.3). Catalysed by dihydrofolate reductase: LN652_00545.
Folate => Tetrahydrofolate. Tetrahydrofolate + 2 NADP+ <=> Folate + 2 NADPH + 2 H+ (R00940, EC 1.5.1.3). Catalysed by dihydrofolate reductase: LN652_00545.
Folate <=> Dihydrofolate. Dihydrofolate + NAD+ <=> Folate + NADH + H+ (R02235, EC 1.5.1.3). Catalysed by dihydrofolate reductase: LN652_00545.
Folate <=> Dihydrofolate. Dihydrofolate + NADP+ <=> Folate + NADPH + H+ (R02236, EC 1.5.1.3). Catalysed by dihydrofolate reductase: LN652_00545.

Other genes on the map:
gcvP (LN652_02350): aminomethyl-transferring glycine dehydrogenase [K00281; EC 1.4.4.2]
lpdA (LN652_00505): dihydrolipoyl dehydrogenase [K00382; EC 1.8.1.4]
lpdA (LN652_18440): dihydrolipoyl dehydrogenase [K00382; EC 1.8.1.4]
gcvH (LN652_02375): glycine cleavage system protein GcvH [K02437]

The pathway described above: One carbon pool by folate - Nocardioides okcheonensis
KEGG pathway noq00670
Class: Metabolism > Metabolism of cofactors and vitamins

Modules complete in this genome:
Tetrahydrofolate biosynthesis, GTP => THF (M00126)
C1-unit interconversion, prokaryotes (M00140)
Betaine biosynthesis, choline => betaine (M00555)
Glycine cleavage system (M00621)
